L-phenylalanine biosynthesis in Bradyrhizobium cajani

Class: Amino-acid biosynthesis. Proteins placed by automatic annotation (unreviewed entries).

Sub-pathway: phenylpyruvate from prephenate
Step 1 of 1: prephenate dehydratase (EC 4.2.1.51). Genes: GPL20_16715 (A0A844T8T8)
  prephenate + H(+) = 3-phenylpyruvate + CO2 + H2O [RHEA:21648]
